Type II secretion/Type IV pili in Micromonospora aurantiaca ATCC 27029

Genome GCF_000145235.1 (Actinomycetota); 1 of 27 orthologous groups present.

- GspO, Type II secretion system/type IV prepilin peptidase GspO/PulO/PilD (COG1989): MICAU_RS01340 (WP_013283470.1, 258 aa), MICAU_RS31160 (WP_013289335.1, 211 aa)
Not found in this genome: EpsS (COG6003), FimT (COG4970), GspC (COG3031), GspD (COG1450), GspE (COG2804), GspF (COG1459), GspL (COG4972), GspM (COG3166), GspN (COG6001), GspO (COG2165), GspS (COG6002), ComE (COG4796), PulJ (COG4795), PilO (COG3167), FimV (COG3170), PilA (COG4969), PilE (COG4968), PilF (COG3063), PilJ (COG6004), PilT (COG2805), PilV (COG4967), PilW (COG4966), PilX (COG4726), PilY1 (COG3419), PilX2 (COG6006), PilY2 (COG6005)
